Organism: Castanea mollissima
Source: PlantRegMap

Genes with the motif in their promoter (939):
g79860, g46618, g22313, g37655, g5890, g59042, g45593, g51247, g30526, g61107, g12638, g33301, maker-scaffold04448-snap-gene-0.14, maker-scaffold01727-augustus-gene-0.32, g78338, g8708, maker-scaffold00220-augustus-gene-1.27, g72175, g21398, g37789, g22524, maker-scaffold03763-augustus-gene-0.19, g17431, g17213, augustus_masked-scaffold04170-abinit-gene-0.0,
snap_masked-scaffold00245-abinit-gene-1.13, augustus_masked-scaffold38799-abinit-gene-0.0, g26448, maker-scaffold38903-augustus-gene-0.2, g20649, maker-scaffold09305-snap-gene-0.16, augustus_masked-scaffold15856-abinit-gene-0.0, g75239, augustus_masked-scaffold00327-abinit-gene-0.11, g5371, maker-scaffold00396-augustus-gene-0.31, g12639, snap_masked-scaffold37524-abinit-gene-0.3, maker-scaffold01856-augustus-gene-0.26, g52585, g42225, g79997, g26724, augustus_masked-scaffold08094-abinit-gene-0.1, g38371, maker-scaffold08955-snap-gene-0.7, augustus_masked-scaffold14254-abinit-gene-0.2, g80265, augustus_masked-scaffold00749-abinit-gene-0.7, g21819,
g74924, augustus_masked-scaffold08694-abinit-gene-0.2, g20674, g29733, maker-scaffold10241-snap-gene-0.15, augustus_masked-scaffold04064-abinit-gene-0.1, g11883, maker-scaffold06783-snap-gene-0.12, g31552, g70878, g79844, augustus_masked-scaffold00664-abinit-gene-0.3, g79747, maker-scaffold10026-snap-gene-0.10, g72609, g79152, maker-scaffold15146-snap-gene-0.10, g64390, g57724, g73395, maker-scaffold00281-snap-gene-0.36, g75967, g25212, snap_masked-scaffold39435-abinit-gene-0.2, g76823,
g73768, maker-scaffold01122-augustus-gene-0.40, g76866, g14803, g29747, augustus_masked-scaffold02045-abinit-gene-0.2, augustus_masked-scaffold01413-abinit-gene-0.10, g66898, g57051, g12347, maker-scaffold00964-augustus-gene-0.36, g8100, g53403, g52584, g40389, g78388, augustus_masked-scaffold41255-abinit-gene-0.0, g36898, g27884, g22370, maker-scaffold00036-augustus-gene-1.33, g9851, g48948, g18448, g54606,
g9325, g7975, maker-scaffold16364-snap-gene-0.12, g14054, augustus_masked-scaffold23784-abinit-gene-0.0, augustus_masked-scaffold04073-abinit-gene-0.3, maker-scaffold01418-augustus-gene-0.31, augustus_masked-scaffold02253-abinit-gene-0.6, snap_masked-scaffold06141-abinit-gene-0.18, g51649, g47285, maker-scaffold00101-augustus-gene-0.31, snap_masked-scaffold05945-abinit-gene-0.8, g59160, snap_masked-scaffold41153-abinit-gene-0.2, g18449, g41205, g77293, snap_masked-scaffold24936-abinit-gene-0.3, g61763, g71008, g79094, snap_masked-scaffold39435-abinit-gene-0.3, maker-scaffold10720-augustus-gene-0.8, g70600,
maker-scaffold01367-augustus-gene-0.38, g38565, augustus_masked-scaffold07656-abinit-gene-0.8, maker-scaffold05773-augustus-gene-0.9, g851, g30281, g35122, g42335, g27486, maker-scaffold06564-snap-gene-0.6, maker-scaffold14142-augustus-gene-0.6, g65131, g49872, g27699, maker-scaffold00213-augustus-gene-0.33, g45637, g29111, g47256, g29453, g59059, g78976, g79197, augustus_masked-scaffold04289-abinit-gene-0.4, maker-scaffold00475-snap-gene-0.50, g78494,
g8082, maker-scaffold06110-snap-gene-0.16, maker-scaffold01180-snap-gene-0.40, g52004, g78473, augustus_masked-scaffold07761-abinit-gene-0.2, g858, maker-scaffold06518-snap-gene-0.9, g30252, g33338, g10217, g36899, g70528, g69999, g15311, g29595, g66281, g76629, augustus_masked-scaffold17754-abinit-gene-0.0, g23076, snap_masked-scaffold10180-abinit-gene-0.5, g47219, maker-scaffold04488-snap-gene-0.27, g69170, augustus_masked-scaffold33156-abinit-gene-0.1,
g770, maker-scaffold03371-snap-gene-0.26, g6838, g75390, g76995, g33205, g33899, augustus_masked-scaffold11454-abinit-gene-0.0, augustus_masked-scaffold03126-abinit-gene-0.8, g54217, g76926, augustus_masked-scaffold01963-abinit-gene-0.12, g62042, maker-scaffold06102-snap-gene-0.14, augustus_masked-scaffold12078-abinit-gene-0.0, g7013, g75851, maker-scaffold10102-snap-gene-0.8, augustus_masked-scaffold00499-abinit-gene-1.5, maker-scaffold06515-snap-gene-0.18, maker-scaffold00514-snap-gene-0.38, g40680, g39717, augustus_masked-scaffold11610-abinit-gene-0.1, g79664,
g24000, g32633, g33369, maker-scaffold05833-augustus-gene-0.7, g46072, maker-scaffold05014-augustus-gene-0.13, snap_masked-scaffold05514-abinit-gene-0.22, augustus_masked-scaffold00451-abinit-gene-1.1, maker-scaffold03491-augustus-gene-0.26, g63905, maker-scaffold05121-augustus-gene-0.16, g75807, g1565, g74848, g61886, g71130, g29621, augustus_masked-scaffold06194-abinit-gene-0.5, g64904, maker-scaffold07020-snap-gene-0.8, g5972, g57756, g4228, g39095, g22279,
g78191, snap_masked-scaffold00525-abinit-gene-1.6, g41756, g79411, g23295, maker-scaffold03306-snap-gene-0.30, g79037, g7012, g70601, g76919, g8390, g79354, g34724, augustus_masked-scaffold02480-abinit-gene-0.3, maker-scaffold07918-snap-gene-0.10, augustus_masked-scaffold05895-abinit-gene-0.0, g43793, maker-scaffold05750-snap-gene-0.21, g39422, augustus_masked-scaffold05349-abinit-gene-0.8, g75297, g54904, g75473, g796, g73322,
maker-scaffold02256-snap-gene-0.33, g41390, g52722, g25907, g67530, g6646, g5134, g78364, g55602, g37749, g49838, g71320, g74069, snap_masked-scaffold33104-abinit-gene-0.1, g71510, g73393, maker-scaffold00797-augustus-gene-0.23, snap_masked-scaffold01473-abinit-gene-0.16, g11307, g25572, g29642, g5211, g26899, g78773, g75661,
g46083, g78725, g53463, g28037, snap_masked-scaffold09410-abinit-gene-0.4, snap_masked-scaffold03193-abinit-gene-0.5, g14179, g43631, g62839, g28295, g29794, maker-scaffold10404-augustus-gene-0.3, maker-scaffold00629-augustus-gene-0.59, g75250, g6194, augustus_masked-scaffold00046-abinit-gene-1.3, g14170, maker-scaffold01758-snap-gene-0.32, g17560, g77558, maker-scaffold29790-snap-gene-0.7, maker-scaffold11605-snap-gene-0.13, g23711, maker-scaffold19057-augustus-gene-0.5, maker-scaffold00011-snap-gene-0.30,
g7435, augustus_masked-scaffold05040-abinit-gene-0.5, g63432, maker-scaffold10650-augustus-gene-0.6, g15356, augustus_masked-scaffold08140-abinit-gene-0.0, maker-scaffold00351-snap-gene-1.21, g76333, maker-scaffold05317-snap-gene-0.17, g45005, g30702, g75733, g76952, g78269, snap_masked-scaffold29734-abinit-gene-0.1, g78281, g9642, maker-scaffold01616-snap-gene-0.25, g4352, maker-scaffold00667-snap-gene-0.48, g40909, g30171, g80193, snap_masked-scaffold35224-abinit-gene-0.2, maker-scaffold05450-augustus-gene-0.11,
maker-scaffold04558-augustus-gene-0.8, augustus_masked-scaffold01070-abinit-gene-0.2, maker-scaffold01228-snap-gene-0.70, g22470, g79054, g56396, g22183, g49143, maker-scaffold03940-augustus-gene-0.18, g80260, g59968, g40036, g56874, augustus_masked-scaffold07278-abinit-gene-0.2, g19872, g78771, maker-scaffold02730-augustus-gene-0.31, g40578, snap_masked-scaffold22331-abinit-gene-0.5, g47287, g60044, g78353, maker-scaffold02784-augustus-gene-0.30, g77489, g23453,
g37293, g45852, g63910, g59422, g8941, g20038, snap_masked-scaffold03308-abinit-gene-0.21, snap_masked-scaffold01752-abinit-gene-0.27, g359, augustus_masked-scaffold02533-abinit-gene-0.7, g71308, g28496, maker-scaffold04218-snap-gene-0.22, augustus_masked-scaffold23941-abinit-gene-0.1, maker-scaffold05008-snap-gene-0.32, g47745, augustus_masked-scaffold16645-abinit-gene-0.0, g53561, g73210, g31085, g30845, g57654, g78421, g52411, snap_masked-scaffold02216-abinit-gene-0.14,
g10764, g80319, maker-scaffold06828-snap-gene-0.7, maker-scaffold06216-snap-gene-0.14, maker-scaffold04079-snap-gene-0.21, g56014, maker-scaffold03738-augustus-gene-0.14, g50848, g20905, maker-scaffold01263-snap-gene-0.34, g51648, g64767, g71999, g77487, g74995, g79845, g78063, g10384, g31004, g77294, g36970, g74246, g70396, g29624, maker-scaffold27485-augustus-gene-0.4,
g53047, g51212, g7244, g77084, g33212, g20969, g39023, g42544, g78958, snap_masked-scaffold02395-abinit-gene-0.24, g48238, g38811, snap_masked-scaffold01585-abinit-gene-0.19, g8198, g46751, g73381, g43015, maker-scaffold00293-snap-gene-0.38, g44701, maker-scaffold06934-snap-gene-0.12, augustus_masked-scaffold22488-abinit-gene-0.1, maker-scaffold18347-snap-gene-0.3, g74160, g78392, g4791,
g45349, g15462, g11791, maker-scaffold04205-augustus-gene-0.14, augustus_masked-scaffold17225-abinit-gene-0.0, g32632, g68873, g56721, g19073, augustus_masked-scaffold00893-abinit-gene-0.0, maker-scaffold15525-augustus-gene-0.5, g30939, g20673, g51538, g48476, g27002, maker-scaffold28286-snap-gene-0.8, g47002, maker-scaffold01184-snap-gene-0.31, g10594, g53367, g74068, maker-scaffold00483-snap-gene-0.33, snap_masked-scaffold00801-abinit-gene-0.35, g54286,
snap_masked-scaffold00441-abinit-gene-0.31, g44700, g42676, g48155, g31284, g3901, augustus_masked-scaffold00478-abinit-gene-0.16, g31340, g35829, snap_masked-scaffold18745-abinit-gene-0.5, g14670, maker-scaffold01381-snap-gene-0.28, augustus_masked-scaffold30859-abinit-gene-0.0, g28615, maker-scaffold00332-snap-gene-0.53, g70954, g78020, g29452, g79726, augustus_masked-scaffold02049-abinit-gene-0.8, maker-scaffold04571-augustus-gene-0.19, g29381, augustus_masked-scaffold00053-abinit-gene-1.4, maker-scaffold21108-snap-gene-0.5, g6694,
g15210, maker-scaffold08996-augustus-gene-0.19, augustus_masked-scaffold02731-abinit-gene-0.2, g14580, g9759, g4136, snap_masked-scaffold07810-abinit-gene-0.5, g77735, g68466, g2303, g6537, g36099, snap_masked-scaffold10379-abinit-gene-0.3, g46223, g6110, g4220, g70782, maker-scaffold18314-snap-gene-0.7, augustus_masked-scaffold32537-abinit-gene-0.2, g9326, snap_masked-scaffold34484-abinit-gene-0.6, maker-scaffold09700-augustus-gene-0.5, g5957, snap_masked-scaffold11786-abinit-gene-0.1, g72472,
g21694, augustus_masked-scaffold39258-abinit-gene-0.0, g58443, maker-scaffold07113-snap-gene-0.14, g76320, maker-scaffold00050-snap-gene-1.60, maker-scaffold04324-snap-gene-0.13, snap_masked-scaffold00473-abinit-gene-1.5, g66786, g50009, g10034, g42531, g18599, g76250, augustus_masked-scaffold23033-abinit-gene-0.0, g57471, maker-scaffold06451-augustus-gene-0.21, g79402, g61611, g79403, maker-scaffold08299-augustus-gene-0.10, g16852, g78135, g72930, maker-scaffold03365-augustus-gene-0.21,
g62174, g66764, augustus_masked-scaffold00046-abinit-gene-1.4, g37070, g9172, g26864, g32142, g10521, g76684, g25528, g69337, g48381, maker-scaffold00880-snap-gene-0.43, g52654, maker-scaffold04266-snap-gene-0.12, g37738, g17222, g31676, maker-scaffold09478-augustus-gene-0.10, g77274, g5773, g59421, g2336, maker-scaffold00412-snap-gene-0.37, g65159,
snap_masked-scaffold36134-abinit-gene-0.5, g79534, maker-scaffold02883-snap-gene-0.28, maker-scaffold05755-augustus-gene-0.17, augustus_masked-scaffold00069-abinit-gene-1.19, maker-scaffold03136-snap-gene-0.29, g43395, g79796, g48502, augustus_masked-scaffold05273-abinit-gene-0.10, g3093, g56726, g80262, g918, g70879, augustus_masked-scaffold25962-abinit-gene-0.0, g44673, g19386, g29031, maker-scaffold10456-augustus-gene-0.12, g24932, maker-scaffold00333-snap-gene-1.16, g34176, g20281, maker-scaffold00832-snap-gene-0.68,
g14293, snap_masked-scaffold01179-abinit-gene-0.22, maker-scaffold00333-snap-gene-1.17, maker-scaffold17614-augustus-gene-0.4, augustus_masked-scaffold00466-abinit-gene-0.9, g49447, augustus_masked-scaffold02893-abinit-gene-0.14, maker-scaffold02543-snap-gene-0.32, maker-scaffold06551-augustus-gene-0.8, g2172, g77488, g41506, maker-scaffold37345-snap-gene-0.2, augustus_masked-scaffold00338-abinit-gene-0.2, augustus_masked-scaffold08578-abinit-gene-0.2, g14778, g75365, g78039, g13604, augustus_masked-scaffold00026-abinit-gene-1.2, maker-scaffold00802-snap-gene-0.44, g18175, g21263, maker-scaffold35776-snap-gene-0.7, maker-scaffold01061-augustus-gene-0.30,
maker-scaffold33367-snap-gene-0.2, g66152, g6039, g26729, maker-scaffold35408-snap-gene-0.5, g54019, g76456, g39293, g76457, g26745, g76611, g42201, g75330, g53866, g29495, maker-scaffold05033-augustus-gene-0.14, g6412, g30618, g38063, g15461, augustus_masked-scaffold03362-abinit-gene-0.2, maker-scaffold00563-augustus-gene-0.17, augustus_masked-scaffold33565-abinit-gene-0.0, g70395, g53559,
g38153, g14254, maker-scaffold03906-augustus-gene-0.14, maker-scaffold01600-augustus-gene-0.31, g74340, maker-scaffold05877-snap-gene-0.15, augustus_masked-scaffold09669-abinit-gene-0.0, maker-scaffold03114-snap-gene-0.15, g67754, g51210, maker-scaffold05018-augustus-gene-0.20, g10298, maker-scaffold03880-augustus-gene-0.28, g20603, g35859, g38778, g10041, g17425, g42353, augustus_masked-scaffold01999-abinit-gene-0.2, g8759, g32210, g7756, augustus_masked-scaffold08005-abinit-gene-0.0, maker-scaffold24161-augustus-gene-0.4,
g50450, g74101, g17424, augustus_masked-scaffold04339-abinit-gene-0.2, g10166, g9559, g28678, g38942, g30488, g28897, g64821, g74988, snap_masked-scaffold36769-abinit-gene-0.1, g70229, maker-scaffold28088-augustus-gene-0.9, maker-scaffold01414-snap-gene-0.33, g26998, augustus_masked-scaffold24683-abinit-gene-0.0, g39278, g39386, g13250, g72819, g51654, g55121, g65062,
g56419, maker-scaffold18262-augustus-gene-0.4, g4339, g46723, maker-scaffold04064-augustus-gene-0.22, g75774, g59230, g10461, snap_masked-scaffold35378-abinit-gene-0.3, g12965, g11352, snap_masked-scaffold08396-abinit-gene-0.6, maker-scaffold04951-augustus-gene-0.12, g37663, g76923, g66632, g42631, g73285, augustus_masked-scaffold03269-abinit-gene-0.3, maker-scaffold02767-augustus-gene-0.24, g10168, g66249, maker-scaffold01067-augustus-gene-0.41, g12904, maker-scaffold02819-augustus-gene-0.29,
g16078, g38035, maker-scaffold02953-augustus-gene-0.20, g75537, g78339, g59596, g70659, maker-scaffold05513-snap-gene-0.19, g78250, g4492, g76463, augustus_masked-scaffold06534-abinit-gene-0.8, g17366, maker-scaffold00293-augustus-gene-0.34, g74304, g76789, g40101, g77235, g3277, g51578, g14284, augustus_masked-scaffold01785-abinit-gene-0.11, g18868, maker-scaffold05840-snap-gene-0.21, snap_masked-scaffold02395-abinit-gene-0.32,
g50894, g31435, g80192, g63060, maker-scaffold01744-snap-gene-0.38, g62457, g7266, maker-scaffold05232-snap-gene-0.20, g15623, g63376, maker-scaffold00630-snap-gene-0.34, g23181, g2942, g79277, g63458, g79806, snap_masked-scaffold38216-abinit-gene-0.2, maker-scaffold02056-augustus-gene-0.28, g4512, augustus_masked-scaffold25777-abinit-gene-0.0, g43630, maker-scaffold02915-augustus-gene-0.25, g22968, g18341, g79276,
g78029, g8123, g56486, maker-scaffold04409-augustus-gene-0.11, maker-scaffold01674-augustus-gene-0.30, maker-scaffold02034-snap-gene-0.21, g58682, g32014, g72350, g74987, maker-scaffold08589-snap-gene-0.12, g14185, g46224, snap_masked-scaffold39397-abinit-gene-0.2, g4340, maker-scaffold01919-snap-gene-0.23, g6657, g12061, snap_masked-scaffold41153-abinit-gene-0.1, g4718, maker-scaffold05644-snap-gene-0.15, augustus_masked-scaffold00813-abinit-gene-0.13, g6031, g78548, g22169,
g25195, snap_masked-scaffold00100-abinit-gene-1.36, maker-scaffold07140-augustus-gene-0.16, g75968, g32603, g70228, snap_masked-scaffold20207-abinit-gene-0.1, g45974, g11842, g30206, g17444, g890, g70463, g70874, g39340, g6656, maker-scaffold00642-snap-gene-0.56, g76521, snap_masked-scaffold02641-abinit-gene-0.10, g49928, maker-scaffold10244-snap-gene-0.13, maker-scaffold12933-snap-gene-0.9, g80221, g33690, g29626,
g49077, augustus_masked-scaffold12364-abinit-gene-0.4, maker-scaffold00953-snap-gene-0.38, g1223, g80323, snap_masked-scaffold40201-abinit-gene-0.3, g7954, augustus_masked-scaffold04320-abinit-gene-0.7, g79323, g47523, augustus_masked-scaffold01447-abinit-gene-0.2, augustus_masked-scaffold14290-abinit-gene-0.0, g11885, g7865, g79748, g64430, maker-scaffold03151-snap-gene-0.30, g62523, g77082, g50847, maker-scaffold00135-augustus-gene-1.31, g23588, g64154, g52577, g1623,
maker-scaffold00985-augustus-gene-0.41, g50677, g53192, maker-scaffold31803-snap-gene-0.3, g39820, g3164, g78495, g53695, augustus_masked-scaffold02163-abinit-gene-0.3, g80340, g19196, g9214, g76989, g6854, g78105, g78362, g67272, g424, g61500, snap_masked-scaffold33893-abinit-gene-0.1, g22912, g10363, g74649, g26952, maker-scaffold05139-augustus-gene-0.5,
augustus_masked-scaffold02190-abinit-gene-0.11, maker-scaffold04019-snap-gene-0.20, g73187, maker-scaffold03425-snap-gene-0.21, augustus_masked-scaffold02601-abinit-gene-0.1, g33624, g1224, g72108, g64469, g66226, augustus_masked-scaffold02027-abinit-gene-0.3, maker-scaffold03877-snap-gene-0.21, g61346, g79859, maker-scaffold04775-augustus-gene-0.15, g79029, g7, g50212, augustus_masked-scaffold03716-abinit-gene-0.10, g67936, augustus_masked-scaffold03914-abinit-gene-0.5, maker-scaffold17086-augustus-gene-0.1, snap_masked-scaffold04346-abinit-gene-0.18, g57880, maker-scaffold04454-snap-gene-0.12,
g37620, g67056, g11698, snap_masked-scaffold01610-abinit-gene-0.34, g56957, maker-scaffold00143-augustus-gene-0.29, g77436, snap_masked-scaffold32965-abinit-gene-0.3, g75608, g4409, g33918, g58698, augustus_masked-scaffold38288-abinit-gene-0.0, g26726, g32619, g80166, g14604, maker-scaffold00708-augustus-gene-0.37, g32942, g48919, augustus_masked-scaffold23225-abinit-gene-0.1, g78351, maker-scaffold08602-snap-gene-0.11, g38492, g73748,
g56238, g42281, g68088, maker-scaffold00494-augustus-gene-0.38, g79262, snap_masked-scaffold07118-abinit-gene-0.13, g2302, g79571, augustus_masked-scaffold00381-abinit-gene-0.2, g38141, maker-scaffold03811-snap-gene-0.26, g5535, augustus_masked-scaffold05201-abinit-gene-0.1, g78950, g10577, g61854, augustus_masked-scaffold38270-abinit-gene-0.3, g70242, g1589, g4814, maker-scaffold09123-snap-gene-0.18, augustus_masked-scaffold29634-abinit-gene-0.0, g80039, maker-scaffold00165-augustus-gene-1.38, g11291,
g19970, g11447, g80165, snap_masked-scaffold00715-abinit-gene-0.28, g63474, maker-scaffold02256-augustus-gene-0.27, maker-scaffold00492-augustus-gene-0.36, maker-scaffold06225-snap-gene-0.17, maker-scaffold03546-snap-gene-0.26, g75850, g42751, g65061, g23104, g60370

Regulon: maker-scaffold02751-augustus-gene-0.20 targets
